RNA processing > RNA 3'-end processing > snRNA maturation > DSP snRNA processing complex > component DSP4
Calamus simplicifolius, MapMan bin assignment (PLAZA 5.0)

Identifier: 16.3.2.1.4
Parent bin: RNA processing > RNA 3'-end processing > snRNA maturation > DSP snRNA processing complex

Genes assigned to this bin (1):
- CALSI_Maker00038999
